MapMan bin: Photosynthesis > photophosphorylation > chlororespiration > NADH dehydrogenase-like (NDH) complex > assembly and maintenance > assembly factor (CRR9)
Species: Erigeron canadensis
Database: MapMan bin assignment (PLAZA 5.0)
Identifier: 1.1.8.1.6.10
Parent bin: Photosynthesis > photophosphorylation > chlororespiration > NADH dehydrogenase-like (NDH) complex > assembly and maintenance

Genes assigned to this bin (1):
- ECA236G0685
